Organism: Seonamhaeicola maritimus. Proteins placed by automatic annotation (unreviewed entries).

Member: beta-ketoacyl-[acyl-carrier-protein] synthase III (EC 2.3.1.180). Genes: fabH (FUA22_14265, A0A5C7GEX1), fabH (FUA22_11880, A0A5C7GI28)
  malonyl-[ACP] + acetyl-CoA + H(+) = 3-oxobutanoyl-[ACP] + CO2 + CoA [RHEA:12080]
Member: 3-oxoacyl-[acyl-carrier-protein] reductase (EC 1.1.1.100). Genes: fabG (FUA22_07735, A0A5C7GN90)
  a (3R)-hydroxyacyl-[ACP] + NADP(+) = a 3-oxoacyl-[ACP] + NADPH + H(+) [RHEA:17397]
Member: beta-ketoacyl-[acyl-carrier-protein] synthase I (EC 2.3.1.41); beta-ketoacyl-[acyl-carrier-protein] synthase II (EC 2.3.1.179). Genes: fabF (FUA22_12185, A0A5C7GIV7)
  a fatty acyl-[ACP] + malonyl-[ACP] + H(+) = a 3-oxoacyl-[ACP] + holo-[ACP] + CO2 [RHEA:22836]
  (9Z)-hexadecenoyl-[ACP] + malonyl-[ACP] + H(+) = 3-oxo-(11Z)-octadecenoyl-[ACP] + holo-[ACP] + CO2 [RHEA:55040]
Other members. Genes: acpP (FUA22_12180, A0A5C7GHP2), accB (FUA22_11885, A0A5C7GJB3)

Pathway: fatty acid biosynthesis (lipid metabolism) in Seonamhaeicola maritimus.
